Type V secretion system in Tatumella citrea DSM 13699

Genome GCF_002163585.1 (Gammaproteobacteria); 2 of 4 orthologous groups present.

- FhaC, Two-partner (type Vb) secretion system  protein, HlyB/FhaC/ShlB/HecB family (COG2831): A7K98_RS15305 (WP_087489338.1, 567 aa)
- TamB, Autotransporter translocation and assembly protein TamB (COG2911): A7K98_RS17200 (WP_198361114.1, 1296 aa)
Not found in this genome: Hia (COG5295), EstA (COG5571)
